Aminoacyl-tRNA biosynthesis - Spiroplasma chinense
KEGG pathway schi00970
Organism: Spiroplasma chinense (Prokaryotes > Bacteria > Mycoplasmatota > Spiroplasma)
Derived from the reference map by orthology, which does not show that the pathway is active here.
Class: Genetic Information Processing > Translation

Reactions
- L-Asparaginyl-tRNA(Asn) => L-Aspartyl-tRNA(Asn). L-Asparaginyl-tRNA(Asn) + L-Glutamate + Orthophosphate + ADP <=> L-Aspartyl-tRNA(Asn) + L-Glutamine + ATP + H2O (R04212, EC 6.3.5.6). Catalysed by aspartyl-tRNA(Asn)/glutamyl-tRNA(Gln) amidotransferase subunit A: gatA (SCHIN_v1c01640); aspartyl-tRNA(Asn)/glutamyl-tRNA(Gln) amidotransferase subunit B: gatB (SCHIN_v1c01650); aspartyl-tRNA(Asn)/glutamyl-tRNA(Gln) amidotransferase subunit C: gatC (SCHIN_v1c01630).
- L-Glutamate => L-Glutamyl-tRNA(Gln). ATP + L-Glutamate + tRNA(Gln) <=> AMP + Diphosphate + L-Glutamyl-tRNA(Gln) (R03651, EC 6.1.1.24). Catalysed by nondiscriminating glutamyl-tRNA synthetase: gltX (SCHIN_v1c11950).
- Glutaminyl-tRNA => L-Glutamyl-tRNA(Gln). Glutaminyl-tRNA + L-Glutamate + Orthophosphate + ADP <=> L-Glutamyl-tRNA(Gln) + L-Glutamine + ATP + H2O (R03905, EC 6.3.5.7). Catalysed by aspartyl-tRNA(Asn)/glutamyl-tRNA(Gln) amidotransferase subunit A: gatA; aspartyl-tRNA(Asn)/glutamyl-tRNA(Gln) amidotransferase subunit B: gatB; aspartyl-tRNA(Asn)/glutamyl-tRNA(Gln) amidotransferase subunit C: gatC.
- L-Glutamate => L-Glutamyl-tRNA(Glu). tRNA(Glu) + L-Glutamate + ATP <=> L-Glutamyl-tRNA(Glu) + Diphosphate + AMP (R05578, EC 6.1.1.24). Catalysed by nondiscriminating glutamyl-tRNA synthetase: gltX.

Other genes on the map
- SCHIN_v1t100: tRNA-Ala [K14218]
- SCHIN_v1t080: tRNA-Arg [K14219]
- SCHIN_v1t190: tRNA-Arg [K14219]
- SCHIN_v1t010: tRNA-Asn [K14220]
- SCHIN_v1t150: tRNA-Asp [K14221]
- SCHIN_v1t070: tRNA-Cys [K14222]
- SCHIN_v1t230: tRNA-Gln [K14223]
- SCHIN_v1t020: tRNA-Glu [K14224]
- SCHIN_v1t200: tRNA-Gly [K14225]
- SCHIN_v1t290: tRNA-His [K14226]
- SCHIN_v1t170: tRNA-Ile [K14227]
- SCHIN_v1t060: tRNA-Leu [K14228]
- SCHIN_v1t210: tRNA-Leu [K14228]
- SCHIN_v1t260: tRNA-Leu [K14228]
- SCHIN_v1t050: tRNA-Lys [K14229]
- SCHIN_v1t220: tRNA-Lys [K14229]
- SCHIN_v1t110: tRNA-Met [K14230]
- SCHIN_v1t120: tRNA-Met [K14230]
- SCHIN_v1t140: tRNA-Met [K14230]
- SCHIN_v1t160: tRNA-Phe [K14231]
- SCHIN_v1t090: tRNA-Pro [K14232]
- SCHIN_v1t130: tRNA-Ser [K14233]
- SCHIN_v1t180: tRNA-Ser [K14233]
- SCHIN_v1t040: tRNA-Thr [K14234]
- SCHIN_v1t250: tRNA-Thr [K14234]
- SCHIN_v1t270: tRNA-Trp [K14235]
- SCHIN_v1t240: tRNA-Tyr [K14236]
- SCHIN_v1t030: tRNA-Val [K14237]
- SCHIN_v1t280: tRNA-Trp [K14238]
